Organism: Acanthamoeba castellanii str. Neff. Proteins placed by automatic annotation (unreviewed entries).

Member: glutamate synthase (NADH) (EC 1.4.1.14). Genes: ACA1_154680 (L8H004)
  2 L-glutamate + NAD(+) = L-glutamine + 2-oxoglutarate + NADH + H(+) [RHEA:13753]

Pathway: nitrogen metabolism (energy metabolism) in Acanthamoeba castellanii str. Neff.
